Organism: Sutterella parvirubra YIT 11816. Proteins placed by automatic annotation (unreviewed entries).

Member: 6-carboxytetrahydropterin synthase (EC 4.1.2.50). Genes: HMPREF9440_00664 (H3KD58)
  7,8-dihydroneopterin 3'-triphosphate + H2O = 6-carboxy-5,6,7,8-tetrahydropterin + triphosphate + acetaldehyde + 2 H(+) [RHEA:27966]
Member: 7-carboxy-7-deazaguanine synthase (EC 4.3.99.3). Genes: queE (HMPREF9440_00665, H3KD59)
  6-carboxy-5,6,7,8-tetrahydropterin + H(+) = 7-carboxy-7-carbaguanine + NH4(+) [RHEA:27974]
Member: 7-cyano-7-deazaguanine synthase (EC 6.3.4.20). Genes: queC (HMPREF9440_00843, H3KDN4)
  7-carboxy-7-carbaguanine + NH4(+) + 2 ATP = 7-cyano-7-carbaguanine + 2 AMP + 2 diphosphate + 2 H(+) [RHEA:27982]

Pathway: 7-cyano-7-deazaguanine biosynthesis (purine metabolism) in Sutterella parvirubra YIT 11816.
